S-adenosyl-L-methionine biosynthesis in Pedobacter heparinus DSM 2366

Class: Amino-acid biosynthesis. Proteins placed by automatic annotation (unreviewed entries).

Sub-pathway: S-adenosyl-L-methionine from L-methionine
Step 1 of 1: methionine adenosyltransferase (EC 2.5.1.6). Genes: metK (Phep_4094, C6XWJ6)
  L-methionine + ATP + H2O = S-adenosyl-L-methionine + phosphate + diphosphate [RHEA:21080]
